Purine metabolism in Methanobrevibacter millerae
Subsystem of KBase model GCF_001477655.1, a genome-scale metabolic model of Methanobrevibacter millerae. It holds 27 reactions and 20 genes.
The model file names no subsystems; reactions are grouped by the subsystem or pathway that their identifiers have in BiGG, VMH, KEGG or MetaCyc, so a group may be only a fragment of its pathway.

reaction | equation | compartment | EC | gene rule | PMID
rxn00926_c0: Adenine aminohydrolase | H2O + H+ + Adenine → NH3 + HYXN | cytosol | 3.5.4.2 | ade [SM9_RS08930] | -
rxn02938_c0: 1-(5-Phospho-D-ribosyl)-5-amino-4-imidazolecarboxylate carboxy-lyase | H+ + 5'-Phosphoribosyl-4-carboxy-5-aminoimidazole → CO2 + AIR | cytosol | 4.1.1.21 | purE [SM9_RS11390] or purE [SM9_RS11390] | -
rxn02937_c0: 2-(Formamido)-N1-(5-phosphoribosyl)acetamidine cyclo-ligase (ADP-forming) | ATP + 5'-Phosphoribosylformylglycinamidine ⇌ ADP + Phosphate + H+ + AIR | cytosol | 6.3.3.1 | purM [SM9_RS10115] | -
rxn05234_c0: 2'-Deoxyguanosine 5'-triphosphate:oxydized-thioredoxin 2'-oxidoreductase | GTP + trdrd → H2O + dGTP + trdox | cytosol | 1.17.4.2 | nrdD [SM9_RS10900] | -
rxn01353_c0: ATP:dGDP phosphotransferase | ATP + dGDP ⇌ ADP + dGTP | cytosol | 2.7.4.6 | ndk [SM9_RS04180] | -
rxn04457_c0: rxn04457 | 5-Hydroxy-2-oxo-4-ureido-2,5-dihydro-1H-imidazole-5-carboxylate → CO2 + (R)-Allantoin | cytosol | - | - | -
rxn00139_c0: AMP:diphosphate phospho-D-ribosyltransferase | PRPP + Adenine → PPi + AMP + H+ | cytosol | 2.4.2.7, 2.4.2.8 | hpt [SM9_RS11010] | -
rxn00790_c0: 5-phosphoribosylamine:diphosphate phospho-alpha-D-ribosyltransferase (glutamate-amidating) | H2O + L-Glutamine + PRPP → PPi + L-Glutamate + H+ + 5-Phosphoribosylamine | cytosol | 2.4.2.14 | purF [SM9_RS06725] | -
rxn02895_c0: 5-Phospho-D-ribosylamine:glycine ligase (ADP-forming) | ATP + Glycine + 5-Phosphoribosylamine → ADP + Phosphate + H+ + GAR | cytosol | 6.3.4.13 | purD [SM9_RS00150] | -
rxn00237_c0: ATP:GDP phosphotransferase | ATP + GDP ⇌ ADP + GTP | cytosol | 2.7.4.6 | ndk [SM9_RS04180] | -
rxn03147_c0: 1-(5-Phosphoribosyl)-5-amino-4-carboxyimidazole:L-aspartate ligase (ADP-forming) | ATP + L-Aspartate + 5'-Phosphoribosyl-4-carboxy-5-aminoimidazole → ADP + Phosphate + H+ + SAICAR | cytosol | 6.3.2.6 | purC [SM9_RS07235] | -
rxn03136_c0: 1-(5'-Phosphoribosyl)-5-amino-4-(N-succinocarboxamide)-imidazole AMP-lyase | SAICAR ⇌ H+ + Fumarate + AICAR | cytosol | 4.3.2.2 | purB [SM9_RS00820] | -
rxn00800_c0: N6-(1,2-dicarboxyethyl)AMP AMP-lyase (fumarate-forming) | Adenylosuccinate ⇌ AMP + Fumarate | cytosol | 4.3.2.2 | purB [SM9_RS00820] | -
rxn04784_c0: 5-formaminoimidazole-4-carboxamide-1-beta-D-ribofuranosyl 5'-monophosphate synthetase | ATP + Formate + AICAR → ADP + Phosphate + FAICAR | cytosol | 6.3.4.-, 6.3.4.23 | - | -
rxn00832_c0: IMP 1,2-hydrolase (decyclizing) | H2O + IMP ⇌ FAICAR | cytosol | 2.1.2.3, 3.5.4.10 | SM9_RS02535 or SM9_RS09560 | -
rxn00515_c0: ATP:IDP phosphotransferase | ATP + IDP ⇌ ADP + ITP | cytosol | 2.7.4.6 | ndk [SM9_RS04180] | -
rxn00775_c0: ADPribose ribophosphohydrolase | H2O + ADPribose → AMP + 2 H+ + ribose-5-phosphate | cytosol | 3.6.1.-, 3.6.1.13, 3.6.1.21 | SM9_RS11030 | -
rxn00914_c0: ATP:guanosine 5'-phosphotransferase | ATP + Guanosine ⇌ ADP + H+ + GMP | cytosol | 2.7.1.73 | SM9_RS10830 | -
rxn00239_c0: ATP:GMP phosphotransferase | ATP + H+ + GMP → ADP + GDP | cytosol | 2.7.4.8 | - | -
rxn00065_c0: ATP diphosphate-lyase (cyclizing; 3',5'-cyclic-AMP-forming) | ATP → PPi + H+ + cAMP | cytosol | 4.6.1.1 | cyaB [SM9_RS10675] or cyaB [SM9_RS10675] | -
rxn03084_c0: 5'-Phosphoribosylformylglycinamide:L-glutamine amido-ligase (ADP-forming) | H2O + ATP + L-Glutamine + N-Formyl-GAR → ADP + Phosphate + L-Glutamate + H+ + 5'-Phosphoribosylformylglycinamidine | cytosol | 6.3.5.3 | purQ [SM9_RS07225] and purS [SM9_RS07230] and purL [SM9_RS11100] | -
rxn00835_c0: ATP:inosine 5'-phosphotransferase | ATP + Inosine ⇌ ADP + H+ + IMP | cytosol | 2.7.1.73 | SM9_RS10830 | -
rxn00838_c0: IMP:L-aspartate ligase (GDP-forming) | GTP + L-Aspartate + IMP → Phosphate + GDP + 2 H+ + Adenylosuccinate | cytosol | 6.3.4.4 | SM9_RS07880 | -
rxn00834_c0: IMP:NAD+ oxidoreductase | H2O + NAD + IMP ⇌ NADH + H+ + XMP | cytosol | 1.1.1.205 | guaB [SM9_RS06830] | -
rxn00837_c0: inosine-5'-phosphate:NADP+ oxidoreductase (aminating) | NADP + NH3 + IMP → NADPH + 2 H+ + GMP | cytosol | 1.6.6.8, 1.7.1.7 | - | -
rxn05232_c0: 2'-Deoxyadenosine 5'-triphosphate:oxydized-thioredoxin 2'-oxidoreductase | ATP + trdrd → H2O + dATP + trdox | cytosol | 1.17.4.2 | nrdD [SM9_RS10900] | -
rxn00839_c0: ATP:dADP phosphotransferase | ATP + dADP ⇌ ADP + dATP | cytosol | 2.7.4.6 | ndk [SM9_RS04180] | -